Predicted complex BET1-BOS1-SED5-SLY1
Organism: Saccharomyces cerevisiae S288C
Complex Portal accession: CPX-27572

Components:
SLY1 (Protein SLY1, UniProt P22213)
BET1 (Protein transport protein BET1, UniProt P22804)
BOS1 (Protein transport protein BOS1, UniProt P25385)
SED5 (Integral membrane protein SED5, UniProt Q01590)

Evidence: machine learning method evidence used in automatic assertion (ECO:0008004)